Organism: Helianthus annuus
Source: SunflowerCyc enzyme list, placed on PMN pathways by enzyme name (computationally predicted pathway/genome database)

Steps:
1. UDP-α-D-glucose + H2O + 2 NAD+ => UDP-α-D-glucuronate + 2 NADH + 3 H+ (EC 1.1.1.22)
   enzyme: UDP-glucose 6-dehydrogenase, encoded by HanXRQChr04g0103811, HanXRQChr05g0135871, HanXRQChr05g0161051, HanXRQChr14g0448771, HanXRQChr17g0551811, HanXRQChr15g0473051, HanXRQChr02g0042541
2. UDP-α-D-glucuronate + H+ => UDP-α-D-xylose + CO2 (EC 4.1.1.35)
   enzyme: UDP-xylose synthase, encoded by HanXRQChr09g0251821, HanXRQChr09g0271601, HanXRQChr09g0276911, HanXRQChr05g0132651, HanXRQChr13g0396881, HanXRQChr13g0399181, HanXRQChr12g0382701, HanXRQChr14g0453831, HanXRQChr14g0453851, HanXRQChr14g0441691, HanXRQChr01g0017991, HanXRQChr01g0018651, HanXRQChr17g0538771, HanXRQChr06g0163791, HanXRQChr02g0044511, HanXRQChr02g0055111, HanXRQChr11g0346741, HanXRQChr11g0349471, HanXRQChr08g0220511, HanXRQChr10g0290181, HanXRQChr10g0319341

Genes (28): HanXRQChr04g0103811, HanXRQChr05g0135871, HanXRQChr05g0161051, HanXRQChr14g0448771, HanXRQChr17g0551811, HanXRQChr15g0473051, HanXRQChr02g0042541, HanXRQChr09g0251821, HanXRQChr09g0271601, HanXRQChr09g0276911, HanXRQChr05g0132651, HanXRQChr13g0396881, HanXRQChr13g0399181, HanXRQChr12g0382701, HanXRQChr14g0453831, HanXRQChr14g0453851, HanXRQChr14g0441691, HanXRQChr01g0017991, HanXRQChr01g0018651, HanXRQChr17g0538771, HanXRQChr06g0163791, HanXRQChr02g0044511, HanXRQChr02g0055111, HanXRQChr11g0346741, HanXRQChr11g0349471, HanXRQChr08g0220511, HanXRQChr10g0290181, HanXRQChr10g0319341

The pathway described above is: UDP-α-D-xylose biosynthesis

Identifier: PWY-4821
Synonyms: UDP-xylose biosynthesis; UDP-D-xylose biosynthesis
Pathway class: UDP-sugar Biosynthesis
Part of: UDP-sugars interconversion
Sub-pathways: UDP-α-D-glucuronate biosynthesis (from UDP-glucose)
Linked pathways: UDP-α-D-glucose -> UDP-α-D-glucose biosynthesis I
Evidence in the reference record: computational

Summary (from the reference record of this pathway):
General Information: UDP-xylose (UDP-Xyl) is a nucleotide sugar involved in the synthesis of diverse plant cell wall hemicellulose (xyloglucan, xylan) and minor plant metabolites. Moreover, UDP-Xyl is required for the synthesis of glycoproteins, animal proteoglycans and fungal polysaccharides (for review see [PMID 12481102]). This Pathway in Plants: In plants, the biosynthesis of UDP-Xyl occurs both in the cytosol and in membrane-bound compartments. The major biosynthesis route occurs through the conversion of UDP-glucose (UDP-Glc). This conversion involves two enzymatic steps: the oxidation of UDP-Glc to UDP-glucuronate (UDP-GlcA) by a UDP-Glc dehydrogenase and the subsequent decarboxylation to UDP-Xyl by a UDP-GlcA decarboxylase. Regulation of these enzymes is important in understanding the partitioning of carbon into hemicellulose away from starch, sucrose and cellulose, which are irreversible processes. Biochemical evidence suggests that the timing of expression of UDP-Glc dehydrogenase and to some extent that of UDP-GlcA decarboxylase may control the flux of carbon into hemicellulose in vascular differentiating tissues. Key Notes on the Enzymes: In plants, two different types of UDP-Glc dehydrogenases have been identified so far: the first type, exemplified by the UDP-Glc dehydrogenase isolated from soybean nodules [PMID 8938413], has a unique catalytic activity towards UDP-Glc (EC 1.1.1.22); the second type exemplified by the mammalian-like tobacco dehydrogenase [PMID 15821883] has dual dehydrogenase activities towards UDP-Glc (EC 1.1.1.22) and ethanol (EC 1.1.1.1). Similarly, biochemical analysis of UDP-glucuronate decarboxylases suggests that this enzyme may come in different forms [PMID 15821883].
